A KEGG organism pathway
Organism: Moraxella bovis (Prokaryotes > Bacteria > other Gammaproteobacteria > Moraxella)
Genes are placed on KEGG's reference pathway by orthology. The organism may not use every step.

Reaction sequence 1 (genes listed for only part of it):
1. Pyruvate => (R)-2-Methylmalate. Reaction R07399. No gene is listed for this step.
2. (R)-2-Methylmalate <=> 2-Methylmaleate. (R)-2-Methylmalate <=> 2-Methylmaleate + H2O (R03896, EC 4.2.1.35). Catalysed by 3-isopropylmalate/(R)-2-methylmalate dehydratase large subunit: leuC (DQF64_05675); 3-isopropylmalate/(R)-2-methylmalate dehydratase small subunit: leuD (DQF64_05705).
3. 2-Methylmaleate <=> D-erythro-3-Methylmalate. 2-Methylmaleate + H2O <=> D-erythro-3-Methylmalate (R03898, EC 4.2.1.35). Catalysed by 3-isopropylmalate/(R)-2-methylmalate dehydratase large subunit: leuC; 3-isopropylmalate/(R)-2-methylmalate dehydratase small subunit: leuD.
4. D-erythro-3-Methylmalate <=> 2-Oxobutanoate. 2-Oxobutanoate + CO2 + NADH + H+ <=> D-erythro-3-Methylmalate + NAD+ (R00994, EC 1.1.1.85). Catalysed by 3-isopropylmalate dehydrogenase: leuB (DQF64_05715).

Further reactions:
- Pyruvate => (S)-2-Acetolactate. (S)-2-Acetolactate + CO2 <=> 2 Pyruvate (R00226, EC 2.2.1.6). Catalysed by acetolactate synthase I/II/III large subunit: DQF64_04700; acetolactate synthase I/III small subunit: DQF64_04705.
- (3S)-Citramalyl-CoA <=> Pyruvate. (3S)-Citramalyl-CoA <=> Acetyl-CoA + Pyruvate (R00237, EC 4.1.3.25). Catalysed by (S)-citramalyl-CoA lyase: DQF64_02745.

This pathway is C5-Branched dibasic acid metabolism - Moraxella bovis.
KEGG pathway mboi00660
Class: Metabolism > Carbohydrate metabolism
